Organism: Spinactinospora alkalitolerans. Proteins placed by automatic annotation (unreviewed entries).

Member: pyridoxal 5'-phosphate synthase (glutamine hydrolyzing) (EC 4.3.3.6). Genes: pdxS (HDA32_001644, A0A852TWT6)
  aldehydo-D-ribose 5-phosphate + D-glyceraldehyde 3-phosphate + L-glutamine = pyridoxal 5'-phosphate + L-glutamate + phosphate + 3 H2O + H(+) [RHEA:31507]
Member: pyridoxal 5'-phosphate synthase (glutamine hydrolyzing) (EC 4.3.3.6); glutaminase (EC 3.5.1.2). Genes: pdxT (HDA32_001645, A0A852TSL5)
  aldehydo-D-ribose 5-phosphate + D-glyceraldehyde 3-phosphate + L-glutamine = pyridoxal 5'-phosphate + L-glutamate + phosphate + 3 H2O + H(+) [RHEA:31507]
  L-glutamine + H2O = L-glutamate + NH4(+) [RHEA:15889]

Pathway: pyridoxal 5'-phosphate biosynthesis (cofactor biosynthesis) in Spinactinospora alkalitolerans.
